Organism: endosymbiont of Tevnia jerichonana (vent Tica). Proteins placed by automatic annotation (unreviewed entries).

Other members. Genes: algI (TevJSym_ae00790, G2FDD6)

Pathway: alginate biosynthesis (glycan biosynthesis) in endosymbiont of Tevnia jerichonana (vent Tica).
